UDP-α-D-glucuronate biosynthesis (from myo-inositol)

Organism: Corchorus capsularis
Source: CcapsularisCyc enzyme list, placed on PMN pathways by enzyme name (computationally predicted pathway/genome database)

Identifier: PWY-4841
Synonyms: UDP-D-GlcA biosynthesis; UDP-D-glucuronic acid biosynthesis; inositol oxidation pathway
Pathway class: Cyclitol Degradation; UDP-sugar Biosynthesis
Linked pathways: UDP-α-D-glucuronate -> UDP-α-D-galacturonate biosynthesis I (from UDP-D-glucuronate) -> UDP-α-D-xylose biosynthesis
Evidence in the reference record: experimental
References: PMID 14976233, 15660207, 11554483, 5570433

Summary (from the reference record of this pathway):
General Background In plants, a large amount of the cell-wall biomass is derived from the precursor UDP-glucuronate (UDP-GlcA) through the complex interconversion of nucleotide sugars (for review see [PMID 15134748]). UDP-GlcA is converted to a number of other sugars including UDP-galacturonate, UDP-xylose and UDP-arabinose. UDP-GlcA is synthesized in plants via two independent routes. The more predominant route involves the direct oxidation of UDP-glucose by UDP-glucose dehydrogenase (see UDP-α-D-glucose + H2O + 2 NAD+ => UDP-α-D-glucuronate + 2 NADH + 3 H+). A second pathway (this pathway) however has been described in plants and relies on the oxygenation of myo-inositol. Free myo-inositol is synthesized from glucose-6-phosphate, phytate or acquired from exogenous sources. Key Notes on the Enzymes: Within the inositol oxygenase pathway, myo-inositol is converted into free GlcA by myo-inositol oxygenase (MIOX, EC 1.13.99.1). This enzyme is a key committing step in the pathway as it catalyzes the thermodynamically irreversible oxygenative cleavage of myo-inositol to GlcA. The second step of the pathway involves the conversion of GlcA into GlcA 1-phosphate. This reaction is catalyzed by a glucuronokinase in the presence of ATP and Mg2+. This catalytic activity has been reported in several plants (for example, Zea mays, Nicotiana tabacum, and Glycine max ). It was first characterized in more detail only in Phaseolus aureus and Lilium longifolium [PMID 192151, 13661996], but work on the latter enzyme eventually allowed for the identification of a full-length functional glucuronokinase in Arabidopsis thaliana [PMID 19951951]. The last step of the pathway is catalyzed by enzymes with UDP-glucuronate pyrophosphate activity. One enzyme partially purified from barley seedlings was shown to catalyze the conversion of GlcA 1-phosphate into UDP-GlcA [PMID 5570433]. The study of this enzyme suggested that the production of UDP-GlcA from myo-inositol might be the predominant route in young barley seedlings. A second enzyme isolated from pea sprouts was also shown to catalyze this reaction. Interestingly, this enzyme was able to convert a wide range of monosaccharides 1-phosphate to their activated UDP-sugar form. This enzyme was postulated to be involved in the formation of UDP-sugars at the end of salvage pathways in higher plants [PMID 15326166].

Reaction steps:
1. dioxygen + myo-inositol => aldehydo-D-glucuronate + H+ + H2O (EC 1.13.99.1; MYO-INOSITOL-OXYGENASE-RXN)
   enzyme: myo-inositol oxygenase, encoded by CCACVL1_18577, CCACVL1_00628, CCACVL1_01567, CCACVL1_08136, CCACVL1_07822, CCACVL1_00594
2. D-glucopyranuronate + ATP => α-D-glucuronate 1-phosphate + ADP + H+ (EC 2.7.1.43; GLUCURONOKINASE-RXN)
   enzyme: glucuronokinase, encoded by CCACVL1_24922
3. H+ + α-D-glucuronate 1-phosphate + UTP <=> UDP-α-D-glucuronate + diphosphate (EC 2.7.7.44; 2.7.7.44-RXN)
   no enzyme is linked to this step in the database

Genes (7): CCACVL1_18577, CCACVL1_00628, CCACVL1_01567, CCACVL1_08136, CCACVL1_07822, CCACVL1_00594, CCACVL1_24922
